EMBL GEMs Streptomyces sulphureus DSM 40104: Other Amino Acid Metabolism
Organism: Streptomyces sulphureus DSM 40104
4 reactions and 4 genes.
The model file names no subsystems; reactions are grouped by the subsystem or pathway that their identifiers have in BiGG, VMH, KEGG or MetaCyc, so a group may be only a fragment of its pathway.

reaction | equation | compartment | EC | gene rule | PMID
AMID4: Amidase | H2O + Acetamide → Acetate + Ammonium | cytosol | 3.5.1.4 | WP_019545467.1 | -
CHOLD: Choline dehydrogenase | Choline + NAD+ → Betaine aldehyde + H+ + NADH | cytosol | 1.1.1.1 | WP_019548715.1 | -
DALAOX: D amino acid oxidase | D-Alanine + H2O + O2 → Hydrogen peroxide + Ammonium + Pyruvate | cytosol | 1.4.3.3 | WP_026328424.1 | -
GTMLT: G glutamyltransferase | L-Alanine + Reduced glutathione → Cys-Gly + 5 L Glutamyl L alanine | cytosol | 2.3.2.2 | WP_019545913.1 | -